Organism: Manihot esculenta
Source: MapMan bin assignment (MapMan store resource 540)

Genes assigned to this bin (8):
- LOC110606378 (cyclin-B2-4)
- LOC110620592 (G2/mitotic-specific cyclin S13-7)
- LOC110615021 (cyclin-B2-3)
- LOC110609640 (G2/mitotic-specific cyclin S13-7)
- LOC110603207 (putative cyclin-B3-1)
- LOC110622928 (G2/mitotic-specific cyclin-2)
- LOC110609054 (G2/mitotic-specific cyclin-2)
- LOC110621438 (G2/mitotic-specific cyclin S13-7)

MapMan bin: Cell division > cell cycle organisation > cell cycle control > CYCLIN regulatory protein activities > regulatory protein (CYCB)
Identifier: 13.2.1.1.2
Parent bin: Cell division > cell cycle organisation > cell cycle control > CYCLIN regulatory protein activities
